Organism: Brassica oleracea
Source: MapMan bin assignment (PLAZA 5.0)

E1 subcomplex (4):
BolC3t19895H, BolC5t28867H, BolC5t31617H, BolC8t52861H

Dihydrolipoamide acetyltransferase component E2 (3):
BolC6t36283H, BolC7t44020H, BolC9t56058H

Dihydrolipoamide component E3 (3):
BolC1t02616H, BolC3t17130H, BolC7t45294H

MapMan bin: Lipid metabolism > fatty acid biosynthesis > acetyl-CoA generation > plastidial pyruvate dehydrogenase complex
Identifier: 5.1.2.2
Parent bin: Lipid metabolism > fatty acid biosynthesis > acetyl-CoA generation
Child terms with annotated genes: Lipid metabolism > fatty acid biosynthesis > acetyl-CoA generation > plastidial pyruvate dehydrogenase complex > E1 pyruvate dehydrogenase subcomplex (4); Lipid metabolism > fatty acid biosynthesis > acetyl-CoA generation > plastidial pyruvate dehydrogenase complex > dihydrolipoamide acetyltransferase component E2 (3); Lipid metabolism > fatty acid biosynthesis > acetyl-CoA generation > plastidial pyruvate dehydrogenase complex > dihydrolipoamide dehydrogenase component E3 (3)
